Gut microbiome atlas model msp_1691: Peptidoglycan biosynthesis
Organism: unclassified Phascolarctobacterium (metagenomic species pangenome msp_1691)
8 reactions.
The model file names no subsystems; reactions are grouped by the subsystem or pathway that their identifiers have in BiGG, VMH, KEGG or MetaCyc, so a group may be only a fragment of its pathway.

- ATP + Ala-Ala + UDP-N-acetylmuramoyl-L-alanyl-D-glutamyl-L-lysine => ADP + Phosphate + H+ + UDP-N-acetylmuramoyl-L-alanyl-D-glutamyl-L-lysyl-D-alanyl-D-alanine in the cytosol. UDP-N-acetylmuramoyl-L-alanyl-D-glutamyl-L-lysine:alanyl-D-alanine (EC 6.3.2.10), no gene assigned.
- ATP + Ala-Ala + UDP-N-acetylmuramoyl-L-alanyl-gamma-D-glutamyl-L-lysine => ADP + Phosphate + H+ + UDPMurAc(oyl-L-Ala-D-gamma-Glu-L-Lys-D-Ala-D-Ala) in the cytosol. UDP-N-acetylmuramoyl-L-alanyl-D-glutamyl-L-lysine:alanyl-D-alanine (EC 6.3.2.10), no gene assigned.
- Undecaprenylphosphate + UDPMurAc(oyl-L-Ala-D-gamma-Glu-L-Lys-D-Ala-D-Ala) <=> UMP + MurAc(oyl-L-Ala-D-gamma-Glu-L-Lys-D-Ala-D-Ala)-diphospho- undecaprenol in the cytosol. UDPMurAc(oyl-L-Ala-D-gamma-Glu-L-Lys-D-Ala-D-Ala):undecaprenyl- (EC 2.7.8.13), no gene assigned.
- Undecaprenylphosphate + UDP-N-acetylmuramoyl-L-alanyl-D-glutamyl-6-carboxy-L-lysyl-D-alanyl- D-alanine <=> UMP + Undecaprenyl-diphospho-N-acetylmuramoyl-L-alanyl-D-glutamyl-meso-2-6-diaminopimeloyl-D-alanyl-D-alanine in the cytosol. UDPMurAc(oyl-L-Ala-D-gamma-Glu-L-Lys-D-Ala-D-Ala):undecaprenyl- (EC 2.7.8.13), no gene assigned.
- UDP-N-acetylglucosamine + Undecaprenyl-diphospho-N-acetylmuramoyl-L-alanyl-D-glutamyl-meso-2-6-diaminopimeloyl-D-alanyl-D-alanine <=> UDP + Undecaprenyl-diphospho-N-acetylmuramoyl--N-acetylglucosamine-L-ala-D-glu-meso-2-6-diaminopimeloyl-D-ala-D-ala in the cytosol. UDP-N-acetylglucosamine-N-acetylmuramyl-(pentapeptide)pyrophosphoryl-undecaprenol N-acetylglucosamine transferase (EC 2.4.1.227), no gene assigned.
- UDP-N-acetylglucosamine + MurAc(oyl-L-Ala-D-gamma-Glu-L-Lys-D-Ala-D-Ala)-diphospho- undecaprenol <=> UDP + Undecaprenyl-diphospho-N-acetylmuramoyl-(N-acetylglucosamine)-L-alanyl-gamma-D-glutamyl-L-lysyl-D-alanyl-D-alanine in the cytosol. UDP-N-acetylglucosamine-N-acetylmuramyl-(pentapeptide)pyrophosphoryl-undecaprenol N-acetylglucosamine transferase (EC 2.4.1.227), no gene assigned.
- ATP + NH3 + Undecaprenyl-diphospho-N-acetylmuramoyl-(N-acetylglucosamine)-L-alanyl-gamma-D-glutamyl-L-lysyl-D-alanyl-D-alanine => ADP + Phosphate + H+ + Undecaprenyl-diphospho-N-acetylmuramoyl-(N-acetylglucosamine)-L-alanyl-D-isoglutaminyl-L-lysyl-D-alanyl-D-alanine in the cytosol. Undecaprenyl-diphospho-N-acetylmuramoyl-(N-acetylglucosamine)- (EC 6.3.1.2), no gene assigned.
- H2O + Bactoprenyl diphosphate => Phosphate + H+ + Undecaprenylphosphate in the cytosol. Undecaprenyl-diphosphate phosphohydrolase (EC 3.6.1.27), no gene assigned.